Pathway: Oxidative phosphorylation - Fusobacterium pseudoperiodonticum
KEGG pathway fpd00190
Organism: Fusobacterium pseudoperiodonticum (Prokaryotes > Bacteria > Fusobacteriota > Fusobacterium)
The steps and any description are KEGG's general ones. This genome's genes are matched to them by orthology.
Class: Metabolism > Energy metabolism

[Genes]
- CTM68_08375: F0F1 ATP synthase subunit alpha [K02111; EC 7.1.2.2, 7.2.2.1]
- atpD (CTM68_08385): F0F1 ATP synthase subunit beta [K02112; EC 7.1.2.2, 7.2.2.1]
- atpG (CTM68_08380): ATP synthase F1 subunit gamma [K02115]
- CTM68_08370: F0F1 ATP synthase subunit delta [K02113]
- atpC (CTM68_08390): ATP synthase F1 subunit epsilon [K02114]
- atpB (CTM68_08355): ATP synthase F0 subunit [K02108]
- atpF (CTM68_08365): ATP synthase F0 subunit [K02109]
- atpE (CTM68_08360): ATP synthase subunit [K02110]

[Modules complete in this genome]
- F-type ATPase, prokaryotes and chloroplasts (M00157)
- V/A-type ATPase, prokaryotes (M00159)
